Achn082591 targets (part 2 of 2)
Actinidia chinensis, PlantRegMap

Method: promoter scan with the factor's binding motif, no further support

Genes with the motif in their promoter, continued:
Achn198891, Achn198951, Achn198991, Achn199051, Achn199121, Achn199251, Achn199381, Achn199411, Achn199421, Achn199431, Achn199631, Achn199701, Achn199891, Achn200071, Achn200131, Achn200151, Achn200171, Achn200271, Achn200311, Achn200591, Achn200711, Achn200841, Achn200951, Achn201081, Achn201121,
Achn201151, Achn201231, Achn201271, Achn201331, Achn201401, Achn201551, Achn201771, Achn201901, Achn201991, Achn202021, Achn202161, Achn202571, Achn202591, Achn202621, Achn202671, Achn202691, Achn203041, Achn203071, Achn203081, Achn203221, Achn203301, Achn203321, Achn203561, Achn203821, Achn203851,
Achn204051, Achn204141, Achn204171, Achn204261, Achn204341, Achn204381, Achn204471, Achn204681, Achn204691, Achn204731, Achn204901, Achn204941, Achn205151, Achn205241, Achn205431, Achn205461, Achn205681, Achn205771, Achn205801, Achn205811, Achn205831, Achn206161, Achn206341, Achn206541, Achn206931,
Achn206981, Achn207031, Achn207151, Achn207461, Achn207671, Achn207681, Achn207771, Achn207811, Achn207861, Achn208011, Achn208101, Achn208231, Achn208241, Achn208281, Achn208461, Achn208531, Achn208561, Achn208651, Achn208791, Achn208801, Achn208821, Achn209111, Achn209161, Achn209191, Achn209211,
Achn209261, Achn209341, Achn209361, Achn209371, Achn209391, Achn209541, Achn209821, Achn209871, Achn209881, Achn209911, Achn210091, Achn210231, Achn210331, Achn210411, Achn210531, Achn210561, Achn210671, Achn210721, Achn210741, Achn210881, Achn211031, Achn211131, Achn211161, Achn211181, Achn211201,
Achn211251, Achn211731, Achn211791, Achn211841, Achn211901, Achn211911, Achn211991, Achn212051, Achn212081, Achn212201, Achn212231, Achn212431, Achn212601, Achn212671, Achn212681, Achn212721, Achn212951, Achn212991, Achn213031, Achn213161, Achn213251, Achn213311, Achn213371, Achn213731, Achn213831,
Achn213891, Achn213941, Achn213951, Achn214021, Achn214101, Achn214181, Achn214411, Achn214601, Achn214611, Achn214801, Achn214851, Achn214881, Achn215361, Achn215591, Achn215621, Achn215691, Achn215701, Achn215721, Achn215811, Achn215831, Achn215841, Achn215911, Achn216061, Achn216291, Achn216341,
Achn216361, Achn216411, Achn216541, Achn216561, Achn216801, Achn216931, Achn216951, Achn217031, Achn217211, Achn217651, Achn218081, Achn218481, Achn218491, Achn218811, Achn218911, Achn219151, Achn219161, Achn219281, Achn219511, Achn219761, Achn219941, Achn220101, Achn220221, Achn220381, Achn220631,
Achn220751, Achn220931, Achn221161, Achn221311, Achn221401, Achn221411, Achn221531, Achn221631, Achn221801, Achn221831, Achn222051, Achn222081, Achn222441, Achn222531, Achn222641, Achn222651, Achn222731, Achn222741, Achn222941, Achn223051, Achn223151, Achn223371, Achn223551, Achn223661, Achn223741,
Achn223831, Achn224151, Achn224211, Achn224331, Achn224481, Achn224581, Achn224661, Achn224801, Achn224821, Achn224921, Achn224991, Achn225051, Achn225071, Achn225251, Achn225261, Achn225441, Achn225461, Achn225631, Achn225681, Achn226391, Achn226431, Achn226471, Achn226491, Achn226521, Achn226551,
Achn226641, Achn226771, Achn226781, Achn226871, Achn226881, Achn226891, Achn226911, Achn226921, Achn227121, Achn227271, Achn227391, Achn227421, Achn227461, Achn227611, Achn227711, Achn227891, Achn228091, Achn228361, Achn228471, Achn228591, Achn228611, Achn228641, Achn228891, Achn228951, Achn229011,
Achn229151, Achn229191, Achn229291, Achn229381, Achn229481, Achn229721, Achn229751, Achn229951, Achn230131, Achn230231, Achn230441, Achn230451, Achn230541, Achn230961, Achn231061, Achn231431, Achn231441, Achn231451, Achn231481, Achn231541, Achn231921, Achn232301, Achn232321, Achn232551, Achn232581,
Achn232621, Achn232641, Achn232651, Achn232681, Achn232821, Achn232881, Achn233101, Achn233121, Achn233211, Achn233301, Achn233341, Achn233611, Achn233731, Achn233791, Achn233821, Achn233871, Achn233941, Achn234051, Achn234101, Achn234191, Achn234291, Achn234371, Achn234411, Achn234431, Achn234451,
Achn234561, Achn234631, Achn234711, Achn234861, Achn234951, Achn235021, Achn235311, Achn235461, Achn235491, Achn235501, Achn236091, Achn236221, Achn236351, Achn236681, Achn236711, Achn236841, Achn236851, Achn236931, Achn236941, Achn236991, Achn237021, Achn237071, Achn237101, Achn237331, Achn237491,
Achn237571, Achn238341, Achn238431, Achn238461, Achn238481, Achn238611, Achn239021, Achn239161, Achn239261, Achn239481, Achn239651, Achn239671, Achn239891, Achn239921, Achn240051, Achn240171, Achn240441, Achn240631, Achn240711, Achn240881, Achn240891, Achn241211, Achn241241, Achn241511, Achn241551,
Achn241611, Achn241701, Achn241791, Achn242091, Achn242161, Achn242311, Achn242361, Achn242541, Achn242821, Achn242931, Achn242981, Achn242991, Achn243001, Achn243021, Achn243051, Achn243271, Achn243361, Achn243471, Achn243831, Achn244071, Achn244091, Achn244111, Achn244181, Achn244191, Achn244291,
Achn244331, Achn244421, Achn244531, Achn244561, Achn244971, Achn245001, Achn245271, Achn245401, Achn245821, Achn245841, Achn245991, Achn246161, Achn246221, Achn246341, Achn246361, Achn246681, Achn246741, Achn246911, Achn247071, Achn247091, Achn247231, Achn247241, Achn247491, Achn247531, Achn247581,
Achn247671, Achn247741, Achn247861, Achn247891, Achn247991, Achn248091, Achn248151, Achn248241, Achn248261, Achn248271, Achn248301, Achn248311, Achn248511, Achn248561, Achn248851, Achn248941, Achn248951, Achn249021, Achn249161, Achn249211, Achn249231, Achn249251, Achn249461, Achn249471, Achn249591,
Achn249721, Achn249791, Achn250021, Achn250091, Achn250161, Achn250461, Achn250521, Achn250561, Achn250581, Achn250611, Achn250731, Achn250851, Achn250921, Achn250961, Achn251001, Achn251221, Achn251291, Achn251321, Achn251451, Achn251561, Achn251571, Achn251671, Achn251751, Achn251831, Achn251881,
Achn252291, Achn252301, Achn252431, Achn252451, Achn252521, Achn252571, Achn252721, Achn252751, Achn252771, Achn252811, Achn252831, Achn253061, Achn253091, Achn253241, Achn253641, Achn253791, Achn253991, Achn254171, Achn254191, Achn254301, Achn254331, Achn254461, Achn254781, Achn255021, Achn255141,
Achn255181, Achn255311, Achn255361, Achn255401, Achn255551, Achn255571, Achn255591, Achn255671, Achn255851, Achn255911, Achn256001, Achn256071, Achn256241, Achn256301, Achn256331, Achn256351, Achn256371, Achn256411, Achn256421, Achn256621, Achn256671, Achn256681, Achn256691, Achn256741, Achn256751,
Achn256771, Achn256841, Achn256931, Achn257051, Achn257121, Achn257141, Achn257191, Achn257271, Achn257561, Achn257721, Achn257781, Achn257811, Achn257841, Achn257921, Achn257941, Achn258011, Achn258081, Achn258321, Achn258371, Achn258671, Achn258921, Achn259101, Achn259221, Achn259371, Achn259421,
Achn259481, Achn259601, Achn259631, Achn259641, Achn259691, Achn259821, Achn259871, Achn259901, Achn259961, Achn260251, Achn260261, Achn260281, Achn260481, Achn260601, Achn261041, Achn261061, Achn261071, Achn261091, Achn261291, Achn261301, Achn261451, Achn261541, Achn261911, Achn261931, Achn261941,
Achn262121, Achn262281, Achn262321, Achn262421, Achn262601, Achn262741, Achn262771, Achn263101, Achn263131, Achn263571, Achn263661, Achn263861, Achn263891, Achn263961, Achn264091, Achn264181, Achn264311, Achn264441, Achn264451, Achn264951, Achn265071, Achn265301, Achn265311, Achn265341, Achn265411,
Achn265621, Achn265711, Achn265791, Achn265811, Achn265911, Achn266041, Achn266081, Achn266091, Achn266121, Achn266171, Achn266291, Achn266361, Achn266381, Achn266601, Achn266631, Achn266641, Achn266871, Achn266991, Achn267051, Achn267061, Achn267101, Achn267241, Achn267281, Achn267311, Achn267371,
Achn267611, Achn267641, Achn267711, Achn267751, Achn267841, Achn267981, Achn268051, Achn268161, Achn268371, Achn268491, Achn268531, Achn268611, Achn268731, Achn268761, Achn268831, Achn268931, Achn269191, Achn269211, Achn269261, Achn269301, Achn269401, Achn269571, Achn269591, Achn269671, Achn269831,
Achn269931, Achn269941, Achn270201, Achn270211, Achn270241, Achn270551, Achn270671, Achn270701, Achn270721, Achn270731, Achn271051, Achn271131, Achn271161, Achn271201, Achn271311, Achn271371, Achn271581, Achn271781, Achn271851, Achn271891, Achn271911, Achn271931, Achn271941, Achn272091, Achn272561,
Achn272701, Achn272831, Achn272941, Achn273091, Achn273171, Achn273231, Achn273281, Achn273371, Achn273631, Achn273671, Achn273801, Achn274351, Achn274381, Achn274461, Achn274581, Achn274631, Achn274681, Achn274741, Achn274841, Achn275061, Achn275091, Achn275461, Achn275501, Achn275661, Achn275701,
Achn275831, Achn276271, Achn276601, Achn276901, Achn276941, Achn276951, Achn277161, Achn277181, Achn277391, Achn277531, Achn277701, Achn277851, Achn277951, Achn278101, Achn278131, Achn278561, Achn278571, Achn278801, Achn279211, Achn279371, Achn279381, Achn279431, Achn279491, Achn279551, Achn279601,
Achn279651, Achn279681, Achn279741, Achn279801, Achn279811, Achn279831, Achn279871, Achn279991, Achn280081, Achn280141, Achn280221, Achn280441, Achn280501, Achn280561, Achn280631, Achn280661, Achn280691, Achn280711, Achn280761, Achn280991, Achn281431, Achn281441, Achn281461, Achn281551, Achn281991,
Achn282071, Achn282161, Achn282211, Achn282321, Achn282441, Achn282531, Achn282701, Achn282771, Achn282871, Achn282941, Achn283191, Achn283221, Achn283241, Achn283321, Achn283341, Achn283401, Achn283521, Achn283611, Achn283641, Achn283791, Achn283961, Achn284091, Achn284101, Achn284111, Achn284131,
Achn284291, Achn284371, Achn284391, Achn284421, Achn284481, Achn284511, Achn284531, Achn284691, Achn284721, Achn284751, Achn284871, Achn285001, Achn285171, Achn285371, Achn285381, Achn285401, Achn285541, Achn285641, Achn285701, Achn285761, Achn286611, Achn286661, Achn286681, Achn286741, Achn286821,
Achn286831, Achn286861, Achn286941, Achn286951, Achn286981, Achn287001, Achn287041, Achn287111, Achn287141, Achn287331, Achn287441, Achn287461, Achn287561, Achn287571, Achn287591, Achn287701, Achn287761, Achn288031, Achn288111, Achn288291, Achn288471, Achn288501, Achn288591, Achn288731, Achn288741,
Achn288871, Achn289481, Achn289591, Achn289631, Achn289861, Achn289951, Achn290191, Achn290221, Achn290251, Achn290321, Achn290391, Achn290401, Achn290521, Achn290811, Achn290951, Achn291121, Achn291401, Achn291601, Achn291631, Achn291651, Achn291761, Achn291841, Achn291911, Achn292081, Achn292111,
Achn292131, Achn292161, Achn292301, Achn292461, Achn292561, Achn292631, Achn292891, Achn292921, Achn293061, Achn293131, Achn293261, Achn293451, Achn293651, Achn293881, Achn293921, Achn294091, Achn294281, Achn294311, Achn294331, Achn294601, Achn294681, Achn294711, Achn294931, Achn294951, Achn295011,
Achn295061, Achn295071, Achn295081, Achn295291, Achn295311, Achn295341, Achn295361, Achn295561, Achn295601, Achn295661, Achn295861, Achn295981, Achn296641, Achn296701, Achn296771, Achn296801, Achn296831, Achn296891, Achn296971, Achn296991, Achn297041, Achn297081, Achn297121, Achn297491, Achn297881,
Achn297901, Achn297931, Achn298061, Achn298311, Achn298381, Achn298511, Achn298661, Achn298761, Achn298811, Achn298901, Achn298931, Achn298941, Achn299071, Achn299131, Achn299151, Achn299211, Achn299221, Achn299401, Achn299431, Achn299531, Achn299621, Achn299671, Achn299681, Achn299721, Achn299821,
Achn299881, Achn299911, Achn299961, Achn300091, Achn300221, Achn300231, Achn300301, Achn300421, Achn300451, Achn300471, Achn300551, Achn300661, Achn300891, Achn301271, Achn301661, Achn301741, Achn301821, Achn301861, Achn302041, Achn302081, Achn302141, Achn302341, Achn302431, Achn302441, Achn302451,
Achn302491, Achn302561, Achn302641, Achn302681, Achn302701, Achn302721, Achn303031, Achn303041, Achn303161, Achn303261, Achn303331, Achn303421, Achn303441, Achn303511, Achn303551, Achn303591, Achn303621, Achn303721, Achn303741, Achn303981, Achn304221, Achn304291, Achn304361, Achn304381, Achn304391,
Achn304571, Achn304971, Achn305021, Achn305061, Achn305111, Achn305151, Achn305161, Achn305271, Achn305431, Achn305531, Achn305651, Achn305721, Achn305811, Achn305841, Achn305881, Achn306921, Achn306931, Achn306961, Achn307011, Achn307031, Achn307141, Achn307151, Achn307161, Achn307211, Achn307281,
Achn307311, Achn307321, Achn307351, Achn307431, Achn307891, Achn307961, Achn307981, Achn308201, Achn308321, Achn308401, Achn308791, Achn308851, Achn308881, Achn309191, Achn309261, Achn309291, Achn309311, Achn309481, Achn309511, Achn309551, Achn309721, Achn309771, Achn309781, Achn309821, Achn309941,
Achn309961, Achn310031, Achn310071, Achn310111, Achn310141, Achn310651, Achn310701, Achn310851, Achn310901, Achn310951, Achn310971, Achn311161, Achn311381, Achn311441, Achn311561, Achn311591, Achn311651, Achn311891, Achn311931, Achn311991, Achn312151, Achn312211, Achn312241, Achn312251, Achn312311,
Achn312581, Achn312901, Achn312921, Achn313131, Achn313171, Achn313181, Achn313191, Achn313221, Achn313391, Achn313401, Achn313451, Achn313511, Achn313581, Achn313601, Achn313691, Achn313861, Achn313981, Achn314001, Achn314011, Achn314121, Achn314151, Achn314441, Achn314491, Achn314501, Achn314511,
Achn314571, Achn314891, Achn315101, Achn315341, Achn315691, Achn315791, Achn315841, Achn315891, Achn316121, Achn316191, Achn316231, Achn316291, Achn316311, Achn316331, Achn316341, Achn316501, Achn316511, Achn316871, Achn316971, Achn317161, Achn317181, Achn317281, Achn317421, Achn317521, Achn317551,
Achn317651, Achn317741, Achn318001, Achn318081, Achn318121, Achn318251, Achn318281, Achn318411, Achn318511, Achn318601, Achn318801, Achn318901, Achn318951, Achn319011, Achn319031, Achn319041, Achn319181, Achn319191, Achn319391, Achn319531, Achn319541, Achn319581, Achn319671, Achn319761, Achn320231,
Achn320391, Achn320571, Achn320611, Achn320691, Achn320811, Achn320831, Achn320881, Achn320891, Achn320941, Achn321111, Achn321231, Achn321271, Achn321441, Achn321451, Achn321671, Achn321861, Achn321981, Achn322251, Achn322301, Achn322341, Achn322361, Achn322441, Achn322481, Achn322761, Achn322771,
Achn322821, Achn322841, Achn322971, Achn323131, Achn323241, Achn323261, Achn323281, Achn323351, Achn323531, Achn323541, Achn323731, Achn323811, Achn323891, Achn323911, Achn324041, Achn324471, Achn324521, Achn324821, Achn325031, Achn325211, Achn325341, Achn325431, Achn325571, Achn325741, Achn325851,
Achn326201, Achn326951, Achn327011, Achn327061, Achn327141, Achn327251, Achn327301, Achn327511, Achn327571, Achn327601, Achn327821, Achn327981, Achn328151, Achn328501, Achn328581, Achn328591, Achn328791, Achn328871, Achn329001, Achn329131, Achn329241, Achn329311, Achn329411, Achn329421, Achn329491,
Achn329511, Achn329541, Achn329651, Achn329711, Achn329731, Achn329801, Achn329811, Achn329971, Achn330331, Achn330421, Achn330531, Achn330571, Achn330651, Achn330721, Achn330781, Achn330801, Achn330811, Achn330831, Achn330931, Achn331011, Achn331031, Achn331101, Achn331431, Achn331451, Achn331561,
Achn331801, Achn331811, Achn331961, Achn332151, Achn332271, Achn332391, Achn332451, Achn332581, Achn332721, Achn332921, Achn332941, Achn333081, Achn333121, Achn333131, Achn333221, Achn333261, Achn333311, Achn333411, Achn333551, Achn333571, Achn333751, Achn333931, Achn334041, Achn334051, Achn334141,
Achn334151, Achn334251, Achn334311, Achn334351, Achn334511, Achn334631, Achn334771, Achn334981, Achn335071, Achn335221, Achn335231, Achn335311, Achn335891, Achn335991, Achn336131, Achn336201, Achn336211, Achn336251, Achn336271, Achn336391, Achn336601, Achn336641, Achn336711, Achn336721, Achn336791,
Achn336821, Achn336851, Achn336911, Achn336921, Achn337091, Achn337211, Achn337251, Achn337351, Achn337421, Achn337491, Achn337581, Achn337591, Achn337711, Achn337751, Achn337781, Achn337901, Achn337991, Achn338151, Achn338491, Achn338601, Achn338611, Achn338621, Achn338691, Achn338781, Achn338931,
Achn338991, Achn339051, Achn339431, Achn339461, Achn339471, Achn339541, Achn339671, Achn339711, Achn339831, Achn339861, Achn340001, Achn340031, Achn340211, Achn340281, Achn340291, Achn340371, Achn340621, Achn340661, Achn340711, Achn340961, Achn341221, Achn341251, Achn341301, Achn341361, Achn341371,
Achn341381, Achn341451, Achn341461, Achn341531, Achn341571, Achn341751, Achn341841, Achn341951, Achn342021, Achn342101, Achn342131, Achn342141, Achn342481, Achn342771, Achn342971, Achn343031, Achn343071, Achn343121, Achn343131, Achn343321, Achn343371, Achn343611, Achn343761, Achn344001, Achn344031,
Achn344101, Achn344171, Achn344201, Achn344221, Achn344231, Achn344371, Achn344511, Achn344561, Achn344711, Achn344721, Achn344761, Achn344771, Achn344781, Achn344801, Achn344871, Achn344931, Achn345021, Achn345041, Achn345091, Achn345371, Achn345461, Achn345631, Achn345751, Achn345761, Achn345841,
Achn345991, Achn346001, Achn346111, Achn346141, Achn346181, Achn346321, Achn346351, Achn346361, Achn346431, Achn346651, Achn346731, Achn346761, Achn346801, Achn346821, Achn346991, Achn347061, Achn347071, Achn347111, Achn347151, Achn347191, Achn347201, Achn347221, Achn347401, Achn347451, Achn347581,
Achn347591, Achn347661, Achn347671, Achn347691, Achn347701, Achn347751, Achn347791, Achn347801, Achn347891, Achn348181, Achn348201, Achn348271, Achn348381, Achn348431, Achn348651, Achn348691, Achn348721, Achn348761, Achn348841, Achn348951, Achn348961, Achn349261, Achn349281, Achn349361, Achn349551,
Achn349621, Achn350201, Achn350431, Achn350461, Achn350531, Achn350541, Achn350651, Achn351171, Achn351191, Achn351251, Achn351301, Achn351321, Achn351521, Achn351541, Achn351551, Achn351561, Achn351611, Achn351691, Achn351951, Achn351991, Achn352021, Achn352121, Achn352131, Achn352361, Achn352621,
Achn352861, Achn352871, Achn352951, Achn353151, Achn353311, Achn353451, Achn353511, Achn353561, Achn353651, Achn353671, Achn353741, Achn353991, Achn354301, Achn354351, Achn354361, Achn354381, Achn354391, Achn354461, Achn354531, Achn354571, Achn354591, Achn354691, Achn354731, Achn354831, Achn354851,
Achn354901, Achn354991, Achn355031, Achn355061, Achn355261, Achn355311, Achn355361, Achn355381, Achn355391, Achn355441, Achn355471, Achn355531, Achn355601, Achn355801, Achn355821, Achn355841, Achn356121, Achn356151, Achn356191, Achn356201, Achn356401, Achn356411, Achn356421, Achn356581, Achn356621,
Achn356731, Achn356851, Achn356941, Achn356961, Achn357281, Achn357301, Achn357721, Achn357741, Achn357781, Achn357851, Achn358091, Achn358131, Achn358141, Achn358161, Achn358501, Achn358541, Achn358711, Achn358861, Achn359321, Achn359361, Achn359531, Achn359551, Achn359631, Achn359661, Achn359931,
Achn360001, Achn360011, Achn360101, Achn360191, Achn360211, Achn360221, Achn360321, Achn360361, Achn360641, Achn360661, Achn360711, Achn360791, Achn360841, Achn360861, Achn361091, Achn361111, Achn361241, Achn361341, Achn361531, Achn361591, Achn361771, Achn361811, Achn361851, Achn361891, Achn361961,
Achn362081, Achn362271, Achn362321, Achn362371, Achn362401, Achn362421, Achn362581, Achn362631, Achn362661, Achn362711, Achn362751, Achn362771, Achn362831, Achn362861, Achn362901, Achn362941, Achn362951, Achn362961, Achn362971, Achn363001, Achn363131, Achn363141, Achn363201, Achn363251, Achn363411,
Achn363501, Achn363561, Achn363581, Achn363651, Achn363701, Achn363761, Achn363861, Achn364021, Achn364201, Achn364501, Achn364781, Achn364911, Achn364981, Achn365021, Achn365041, Achn365111, Achn365131, Achn365151, Achn365191, Achn365201, Achn365501, Achn365511, Achn365521, Achn365601, Achn365621,
Achn365631, Achn365781, Achn365821, Achn365831, Achn366011, Achn366081, Achn366101, Achn366121, Achn366481, Achn366661, Achn366701, Achn366751, Achn367081, Achn367541, Achn367611, Achn367621, Achn367661, Achn367961, Achn368061, Achn368091, Achn368341, Achn368351, Achn368641, Achn368771, Achn368801,
Achn369101, Achn369251, Achn369331, Achn369361, Achn369421, Achn369491, Achn369511, Achn369601, Achn369681, Achn369781, Achn369831, Achn370061, Achn370261, Achn370291, Achn370431, Achn370741, Achn370981, Achn371071, Achn371081, Achn371171, Achn371291, Achn371301, Achn371381, Achn371511, Achn371561,
Achn371621, Achn371661, Achn371771, Achn371841, Achn371891, Achn372031, Achn372291, Achn372351, Achn372501, Achn372521, Achn372701, Achn372731, Achn372881, Achn373101, Achn373161, Achn373301, Achn373471, Achn373491, Achn373591, Achn373661, Achn373731, Achn373751, Achn373781, Achn373831, Achn373851,
Achn373991, Achn374021, Achn374221, Achn374261, Achn374271, Achn374371, Achn374411, Achn374441, Achn374531, Achn374641, Achn374671, Achn374781, Achn374801, Achn374941, Achn375061, Achn375341, Achn375411, Achn375431, Achn375511, Achn375561, Achn375591, Achn375621, Achn375651, Achn375721, Achn375731,
Achn375791, Achn375801, Achn376001, Achn376031, Achn376041, Achn376091, Achn376161, Achn376421, Achn376441, Achn376521, Achn376531, Achn376731, Achn376931, Achn376991, Achn377041, Achn377141, Achn377231, Achn377311, Achn377401, Achn377411, Achn377431, Achn377621, Achn377661, Achn377671, Achn377771,
Achn377911, Achn377921, Achn378121, Achn378171, Achn378201, Achn378241, Achn378301, Achn378351, Achn378371, Achn378601, Achn378641, Achn378691, Achn379381, Achn379391, Achn379401, Achn379451, Achn379461, Achn379481, Achn379491, Achn379591, Achn379641, Achn379681, Achn379771, Achn379781, Achn379941,
Achn379951, Achn380001, Achn380081, Achn380091, Achn380381, Achn380531, Achn380621, Achn380691, Achn380771, Achn380851, Achn380891, Achn381031, Achn381071, Achn381381, Achn381501, Achn381711, Achn381871, Achn381901, Achn382041, Achn382061, Achn382081, Achn382091, Achn382131, Achn382271, Achn382531,
Achn382581, Achn383061, Achn383301, Achn383351, Achn383441, Achn383491, Achn383501, Achn383611, Achn383671, Achn383691, Achn383731, Achn383751, Achn383941, Achn383951, Achn384111, Achn384171, Achn384211, Achn384351, Achn384381, Achn384531, Achn384691, Achn384921, Achn384971, Achn384991, Achn385011,
Achn385181, Achn385261, Achn385361, Achn385391, Achn385581, Achn385651, Achn385741, Achn385801, Achn385891, Achn386051, Achn386251, Achn386321, Achn386421, Achn386441, Achn386591, Achn386801, Achn386871, Achn386911, Achn387001, Achn387151, Achn387161, Achn387201, Achn387251, Achn387291, Achn387531,
Achn387541, Achn387641, Achn387721, Achn387751, Achn387771, Achn387941, Achn387951, Achn388071, Achn388091, Achn388131, Achn388411, Achn388991, Achn389101, Achn389401, Achn389571, Achn389711, Achn389851, Achn389881, Achn389901, Achn390151, Achn390351, Achn390361, Achn390371, Achn390891, Achn390931,
Achn391121, Achn391141
